Organism: Gossypium australe. Proteins placed by automatic annotation (unreviewed entries).

Other members. Genes: EPI10_028696 (A0A5B6UXA2), EPI10_025520 (A0A5B6W1Y8)

Pathway: phospholipid metabolism (lipid metabolism) in Gossypium australe.
